Glutamate metabolism in Bacillus mannanilyticus JCM 10596
Subsystem of EMBL GEMs Bacillus mannanilyticus JCM 10596, a genome-scale metabolic model of Bacillus mannanilyticus JCM 10596. It holds 5 reactions and 6 genes.
The model file names no subsystems; reactions are grouped by the subsystem or pathway that their identifiers have in BiGG, VMH, KEGG or MetaCyc, so a group may be only a fragment of its pathway.

1. Glutamine synthetase, EC 6.3.1.2
   ATP + L-Glutamate + Ammonium => ADP + L-Glutamine + H+ + Phosphate  (cytosol)
   Genes: WP_051541158.1

2. Glutaminase, EC 6.3.5.5
   L-Glutamine + H2O => L-Glutamate + Ammonium  (cytosol)
   Genes: WP_034681668.1

3. Glutamate dehydrogenase  NAD, EC 1.4.1.4
   L-Glutamate + H2O + NAD+ => 2-Oxoglutarate + H+ + NADH + Ammonium  (cytosol)
   Genes: WP_025027698.1 or WP_025028417.1

4. Glutamate dehydrogenase (NADP), EC 1.4.1.4
   L-Glutamate + H2O + NADP+ <=> 2-Oxoglutarate + H+ + NADPH + Ammonium  (cytosol)
   Genes: WP_025028417.1

5. Glutamate synthase (NADPH), EC 1.4.1.13
   2-Oxoglutarate + L-Glutamine + H+ + NADPH => 2 L-Glutamate + NADP+  (cytosol)
   Genes: WP_025028700.1 and WP_025028725.1